Organism: Hymenobacter luteus. Proteins placed by automatic annotation (unreviewed entries).

Sub-pathway: (S)-tetrahydrodipicolinate from L-aspartate
Step 1 of 4: aspartate kinase (EC 2.7.2.4). Genes: HNQ93_002182 (A0A7W9T0H5), HNQ93_001515 (A0A7W9T196)
  L-aspartate + ATP = 4-phospho-L-aspartate + ADP [RHEA:23776]
Step 1 of 4: aspartate kinase (EC 2.7.2.4); homoserine dehydrogenase (EC 1.1.1.3). Genes: HNQ93_001057 (A0A7W9SYG0)
  L-aspartate + ATP = 4-phospho-L-aspartate + ADP [RHEA:23776]
  L-homoserine + NADP(+) = L-aspartate 4-semialdehyde + NADPH + H(+) [RHEA:15761]
  L-homoserine + NAD(+) = L-aspartate 4-semialdehyde + NADH + H(+) [RHEA:15757]
Step 2 of 4: aspartate-semialdehyde dehydrogenase (EC 1.2.1.11). Genes: asd (HNQ93_000632, A0A7W9WBM5)
  L-aspartate 4-semialdehyde + phosphate + NADP(+) = 4-phospho-L-aspartate + NADPH + H(+) [RHEA:24284]
Step 3 of 4: 4-hydroxy-tetrahydrodipicolinate synthase (EC 4.3.3.7). Genes: dapA (HNQ93_002297, A0A7W9WD91)
  L-aspartate 4-semialdehyde + pyruvate = (2S,4S)-4-hydroxy-2,3,4,5-tetrahydrodipicolinate + H2O + H(+) [RHEA:34171]

Sub-pathway: DL-2,6-diaminopimelate from LL-2,6-diaminopimelate
Step 1 of 1: diaminopimelate epimerase (EC 5.1.1.7). Genes: dapF (HNQ93_000479, A0A7W9SZ98)
  (2S,6S)-2,6-diaminopimelate = meso-2,6-diaminopimelate [RHEA:15393]

Sub-pathway: L-lysine from DL-2,6-diaminopimelate
Step 1 of 1: diaminopimelate decarboxylase (EC 4.1.1.20). Genes: lysA (HNQ93_001516, A0A7W9WBQ4)
  meso-2,6-diaminopimelate + H(+) = L-lysine + CO2 [RHEA:15101]

Pathway: L-lysine biosynthesis via DAP pathway (amino-acid biosynthesis) in Hymenobacter luteus.
